Organism: Cytobacillus dafuensis. Proteins placed by automatic annotation (unreviewed entries).

Member: glycerol-3-phosphate dehydrogenase [NAD(P)(+)] (EC 1.1.1.94); glycerol-3-phosphate dehydrogenase (NAD(+)) (EC 1.1.1.8). Genes: gpsA (FSZ17_15005, A0A5B8Z840)
  sn-glycerol 3-phosphate + NAD(+) = dihydroxyacetone phosphate + NADH + H(+) [RHEA:11092]
  sn-glycerol 3-phosphate + NADP(+) = dihydroxyacetone phosphate + NADPH + H(+) [RHEA:11096]
Member: heptaprenylglyceryl phosphate synthase (EC 2.5.1.n9). Genes: pcrB (FSZ17_03800, A0A5B8ZAM8)
  sn-glycerol 1-phosphate + all-trans-heptaprenyl diphosphate = 3-heptaprenyl-sn-glycero-1-phosphate + diphosphate [RHEA:33495]

Pathway: glycerophospholipid metabolism (membrane lipid metabolism) in Cytobacillus dafuensis.
